# Phytohormone action > abscisic acid > biosynthesis > abscisic aldehyde oxidase

Organism: Cucumis sativus L.
Source: MapMan bin assignment (PLAZA 5.0)

Genes assigned to this bin (2):
- CsaV3_4G017450
- CsaV3_4G017460

Identifier: 11.1.1.7
Parent bin: Phytohormone action > abscisic acid > biosynthesis
